Organism: Staphylococcus intermedius NCTC 11048. Proteins placed by automatic annotation (unreviewed entries).

Sub-pathway: phosphatidylglycerol from CDP-diacylglycerol
Step 1 of 2: CDP-diacylglycerol--glycerol-3-phosphate 1-phosphatidyltransferase (EC 2.7.8.5). Genes: pgsA (NCTC11048_01950, A0A380G9C3)
  a CDP-1,2-diacyl-sn-glycerol + sn-glycerol 3-phosphate = a 1,2-diacyl-sn-glycero-3-phospho-(1'-sn-glycero-3'-phosphate) + CMP + H(+) [RHEA:12593]

Pathway: phosphatidylglycerol biosynthesis (phospholipid metabolism) in Staphylococcus intermedius NCTC 11048.
